Steroid degradation - Anoxybacteroides amylolyticum
KEGG pathway aamy00984
Organism: Anoxybacteroides amylolyticum (Prokaryotes > Bacteria > Bacilli > Anoxybacteroides)
Derived from the reference map by orthology, which does not show that the pathway is active here.
Class: Metabolism > Xenobiotics biodegradation and metabolism

[Reactions]
- 3-[(3aS,4S,5R,7aS)-5-Hydroxy-7a-methyl-1-oxooctahydro-1H-inden-4-yl]-3-oxopropanoyl-CoA => Acetyl-CoA + (3aS,4S,5R,7aS)-5-Hydroxy-7a-methyl-1-oxooctahydro-1H-indene-4-carboxyl-CoA. 3-[(3aS,4S,5R,7aS)-5-Hydroxy-7a-methyl-1-oxooctahydro-1H-inden-4-yl]-3-oxopropanoyl-CoA + CoA <=> (3aS,4S,5R,7aS)-5-Hydroxy-7a-methyl-1-oxooctahydro-1H-indene-4-carboxyl-CoA + Acetyl-CoA (R13479, EC 2.3.1.16). Catalysed by acetyl-CoA acyltransferase: GFC30_1614, GFC30_604.
- 9-Carboxy-6-methyl-3,7-dioxononanoyl-CoA => Acetyl-CoA + 7-Carboxy-4-methyl-5-oxoheptanoyl-CoA. 9-Carboxy-6-methyl-3,7-dioxononanoyl-CoA + CoA <=> 7-Carboxy-4-methyl-5-oxoheptanoyl-CoA + Acetyl-CoA (R13483, EC 2.3.1.16). Catalysed by acetyl-CoA acyltransferase: GFC30_1614, GFC30_604.
- 3,24-Dioxocholest-4-en-26-oyl-CoA => Propanoyl-CoA + 3-Oxochol-4-en-24-oyl-CoA. 3,24-Dioxocholest-4-en-26-oyl-CoA + CoA <=> 3-Oxochol-4-en-24-oyl-CoA + Propanoyl-CoA (R13467, EC 2.3.1.16). Catalysed by acetyl-CoA acyltransferase: GFC30_1614, GFC30_604.
- 3,22-Dioxochol-4-en-24-oyl-CoA => Acetyl-CoA + 3-Oxopregnene-20-carboxyl-CoA. 3,22-Dioxochol-4-en-24-oyl-CoA + CoA <=> 3-Oxopregnene-20-carboxyl-CoA + Acetyl-CoA (R13471, EC 2.3.1.16). Catalysed by acetyl-CoA acyltransferase: GFC30_1614, GFC30_604.
